Clusters of the STRING functional association network
Organism: Selaginella moellendorffii

Exocyst: D8QQ88_SELML, D8R8P2_SELML, D8RD25_SELML, D8RE36_SELML, D8RFZ1_SELML, D8RGC4_SELML, D8RJM9_SELML, D8RJN1_SELML, D8RLL6_SELML, D8RN40_SELML, D8RQ54_SELML, D8RZH2_SELML, SEC8-1, SEC8-2, D8SC93_SELML, D8SLC0_SELML, D8SPE6_SELML, D8STZ6_SELML, D8SU42_SELML, D8SU44_SELML, D8SYB7_SELML, D8T120_SELML, D8T377_SELML, D8T378_SELML, D8T753_SELML
Exocyst: D8R8P2_SELML, D8RD25_SELML, D8RE36_SELML, D8RFZ1_SELML, D8RJN1_SELML, D8RLL6_SELML, D8RN40_SELML, D8RQ54_SELML, SEC8-1, SEC8-2, D8SLC0_SELML, D8SPE6_SELML, D8STZ6_SELML, D8SU42_SELML, D8SU44_SELML, D8SYB7_SELML, D8T120_SELML, D8T377_SELML, D8T378_SELML, D8T753_SELML
Exocyst: D8RD25_SELML, D8RE36_SELML, D8RLL6_SELML, SEC8-1, SEC8-2, D8SLC0_SELML, D8SPE6_SELML, D8STZ6_SELML, D8SU42_SELML, D8SU44_SELML, D8SYB7_SELML, D8T120_SELML, D8T377_SELML, D8T378_SELML, D8T753_SELML
Extracellular vesicle, and Exocyst complex component Sec3: D8RD25_SELML, SEC8-1, D8STZ6_SELML, D8SU42_SELML, D8SYB7_SELML
Extracellular vesicle, and Exocyst complex component Sec3: D8RE36_SELML, D8RLL6_SELML, SEC8-2, D8T377_SELML, D8T753_SELML
RAB geranylgeranylation: Rab8b-1, Rab23-1, Rab2-1, Rab8c-2, D8R953_SELML, Rab6-1, Rab11;A5a-2, D8RLA6_SELML, D8RQA8_SELML, Rab11;A5b-1, D8RQU4_SELML, D8RVK2_SELML, D8S2P8_SELML, Rab1b-2, Rab23-2, D8SRY1_SELML, D8SVI5_SELML, D8T778_SELML, D8T9V6_SELML, D8TDE4_SELML, D8TE35_SELML
Prenylation, and Rab subfamily of small GTPases: Rab8b-1, Rab2-1, Rab8c-2, D8R953_SELML, Rab6-1, Rab11;A5a-2, D8RLA6_SELML, D8RQA8_SELML, Rab11;A5b-1, D8RQU4_SELML, D8S2P8_SELML, Rab1b-2, D8SRY1_SELML, D8SVI5_SELML, D8T9V6_SELML, D8TDE4_SELML
Rab geranylgeranyltransferase activity, and Protein prenyltransferase, alpha subunit: Rab2-1, D8R953_SELML, Rab6-1, D8RLA6_SELML, D8RQA8_SELML, D8S2P8_SELML, Rab1b-2, D8SRY1_SELML, D8SVI5_SELML, D8T9V6_SELML, D8TDE4_SELML
Rab geranylgeranyltransferase activity: D8R953_SELML, D8RLA6_SELML, D8S2P8_SELML, D8SRY1_SELML, D8T9V6_SELML, D8TDE4_SELML
Mixed, incl. Peptide chain release factor class I superfamily, and N6-threonylcarbomyladenosine methylthiotransferase activity: D8QMZ2_SELML, D8QQ42_SELML, NAM2-1, D8QS88_SELML, D8QTQ9_SELML, D8QWM6_SELML, D8QYB7_SELML, D8QYC2_SELML, D8QYC5_SELML, D8QYC8_SELML, D8QYJ7_SELML, D8QZS0_SELML, D8QZW5_SELML, D8R1F3_SELML, D8R6J4_SELML, D8R791_SELML, D8R8T7_SELML, D8RC44_SELML, D8RLN4_SELML, D8RMR8_SELML, D8RN67_SELML, D8RR86_SELML, D8RU02_SELML, D8RUG0_SELML, D8RUT1_SELML, D8RVG5_SELML, D8RX50_SELML, D8S1K5_SELML, D8S458_SELML, D8S4F5_SELML, D8S7X9_SELML, D8SD74_SELML, D8SEZ7_SELML, D8SK70_SELML, D8SN59_SELML, D8SNN1_SELML, D8SNN2_SELML, D8SP04_SELML, D8SQ90_SELML, D8SR80_SELML, D8SS14_SELML, D8SS17_SELML, D8SSE5_SELML, D8SVQ4_SELML, D8T2Z1_SELML, D8T3Z7_SELML, D8T4E8_SELML, D8T8U3_SELML, D8T8U9_SELML, D8T945_SELML, D8TC61_SELML, D8TCK9_SELML, D8TGB6_SELML
COPI vesicle coat, and ER retention sequence binding: D8QPH2_SELML, ARL1-1, D8QTS3_SELML, D8QTS7_SELML, D8QUM2_SELML, D8QYE6_SELML, D8R3Y6_SELML, D8R5F4_SELML, SEP1_1, D8RMS6_SELML, D8RP67_SELML, D8RP86_SELML, D8RTD8_SELML, D8RU17_SELML, D8RVE6_SELML, D8S246_SELML, D8S6Z4_SELML, D8SEZ5_SELML, D8SF76_SELML, D8SFK2_SELML, D8SHX9_SELML, D8SIK9_SELML, D8SJW9_SELML, D8SLV4_SELML, D8SLX4_SELML, D8SQ79_SELML, D8SQT3_SELML, D8SQT4_SELML, D8SRT8_SELML, D8SU52_SELML, D8SUQ4_SELML, ARL8a-1, D8T1D4_SELML, D8T279_SELML, D8T386_SELML, D8T3R4_SELML, D8T4Q4_SELML, D8T5P6_SELML, D8T868_SELML, SEP1_2
COPI vesicle coat, and COPI-coated vesicle budding: ARL1-1, D8QTS3_SELML, D8QTS7_SELML, D8QUM2_SELML, D8QYE6_SELML, D8R5F4_SELML, SEP1_1, D8RMS6_SELML, D8RP67_SELML, D8RP86_SELML, D8RTD8_SELML, D8RU17_SELML, D8RVE6_SELML, D8S246_SELML, D8S6Z4_SELML, D8SFK2_SELML, D8SHX9_SELML, D8SIK9_SELML, D8SJW9_SELML, D8SLV4_SELML, D8SLX4_SELML, D8SQ79_SELML, D8SQT3_SELML, D8SQT4_SELML, D8SRT8_SELML, D8SU52_SELML, D8SUQ4_SELML, ARL8a-1, D8T1D4_SELML, D8T279_SELML, D8T386_SELML, D8T3R4_SELML, D8T4Q4_SELML, D8T868_SELML, SEP1_2
COPI vesicle coat, and COPI-coated vesicle budding: ARL1-1, D8QTS3_SELML, D8QTS7_SELML, D8QUM2_SELML, D8QYE6_SELML, D8R5F4_SELML, D8RMS6_SELML, D8RP67_SELML, D8RP86_SELML, D8RTD8_SELML, D8RU17_SELML, D8RVE6_SELML, D8S246_SELML, D8S6Z4_SELML, D8SFK2_SELML, D8SJW9_SELML, D8SLV4_SELML, D8SLX4_SELML, D8SQ79_SELML, D8SQT3_SELML, D8SU52_SELML, D8SUQ4_SELML, D8T1D4_SELML, D8T279_SELML, D8T386_SELML, D8T3R4_SELML, D8T4Q4_SELML, D8T868_SELML, SEP1_2
COPI vesicle coat, and COPI-coated vesicle budding: ARL1-1, D8QTS3_SELML, D8QUM2_SELML, D8QYE6_SELML, D8R5F4_SELML, D8RMS6_SELML, D8RP86_SELML, D8RU17_SELML, D8RVE6_SELML, D8S246_SELML, D8SFK2_SELML, D8SJW9_SELML, D8SLV4_SELML, D8SLX4_SELML, D8SQ79_SELML, D8SQT3_SELML, D8SU52_SELML, D8SUQ4_SELML, D8T1D4_SELML, D8T279_SELML, D8T386_SELML, D8T3R4_SELML, D8T4Q4_SELML, D8T868_SELML
Mixed, incl. Peptide chain release factor class I superfamily, and Elongation factor EFG, domain V-like: D8QMZ2_SELML, D8QQ42_SELML, NAM2-1, D8QS88_SELML, D8QTQ9_SELML, D8QWM6_SELML, D8QYB7_SELML, D8QYC2_SELML, D8QYC5_SELML, D8QYC8_SELML, D8QYJ7_SELML, D8QZS0_SELML, D8QZW5_SELML, D8R1F3_SELML, D8R6J4_SELML, D8R791_SELML, D8R8T7_SELML, D8RC44_SELML, D8RLN4_SELML, D8RMR8_SELML, D8RR86_SELML, D8RU02_SELML, D8RUG0_SELML, D8RUT1_SELML, D8RVG5_SELML, D8RX50_SELML, D8S1K5_SELML, D8S458_SELML, D8S4F5_SELML, D8S7X9_SELML, D8SD74_SELML, D8SEZ7_SELML, D8SK70_SELML, D8SN59_SELML, D8SNN1_SELML, D8SNN2_SELML, D8SQ90_SELML, D8SS14_SELML, D8SS17_SELML, D8SVQ4_SELML, D8T2Z1_SELML, D8T3Z7_SELML, D8T4E8_SELML, D8T8U3_SELML, D8T945_SELML, D8TC61_SELML, D8TGB6_SELML
COPI vesicle coat: D8QTS3_SELML, D8QUM2_SELML, D8QYE6_SELML, D8R5F4_SELML, D8RMS6_SELML, D8RP86_SELML, D8RU17_SELML, D8RVE6_SELML, D8S246_SELML, D8SFK2_SELML, D8SJW9_SELML, D8SLV4_SELML, D8SUQ4_SELML, D8T1D4_SELML, D8T279_SELML, D8T386_SELML, D8T3R4_SELML, D8T4Q4_SELML, D8T868_SELML
COPI vesicle coat: D8QTS3_SELML, D8QUM2_SELML, D8QYE6_SELML, D8R5F4_SELML, D8RMS6_SELML, D8RU17_SELML, D8RVE6_SELML, D8S246_SELML, D8SJW9_SELML, D8SLV4_SELML, D8T1D4_SELML, D8T279_SELML, D8T4Q4_SELML, D8T868_SELML
COPI vesicle coat: D8QYE6_SELML, D8RMS6_SELML, D8RVE6_SELML, D8T1D4_SELML, D8T279_SELML, D8T4Q4_SELML
COPI vesicle coat: D8QUM2_SELML, D8RU17_SELML, D8S246_SELML, D8SJW9_SELML, D8SLV4_SELML, D8T868_SELML
Mixed, incl. Peptide chain release factor, and OBG-type guanine nucleotide-binding (G) domain: D8QQ42_SELML, NAM2-1, D8QS88_SELML, D8QTQ9_SELML, D8QWM6_SELML, D8QYB7_SELML, D8QYC2_SELML, D8QYC5_SELML, D8QYC8_SELML, D8QYJ7_SELML, D8QZS0_SELML, D8R1F3_SELML, D8R791_SELML, D8R8T7_SELML, D8RC44_SELML, D8RLN4_SELML, D8RMR8_SELML, D8RR86_SELML, D8RU02_SELML, D8RUG0_SELML, D8RUT1_SELML, D8RVG5_SELML, D8RX50_SELML, D8S1K5_SELML, D8S458_SELML, D8S4F5_SELML, D8S7X9_SELML, D8SD74_SELML, D8SK70_SELML, D8SNN2_SELML, D8SQ90_SELML, D8SVQ4_SELML, D8T2Z1_SELML, D8T8U3_SELML
Mixed, incl. Peptide chain release factor, and OBG-type guanine nucleotide-binding (G) domain: D8QQ42_SELML, NAM2-1, D8QS88_SELML, D8QTQ9_SELML, D8QWM6_SELML, D8QYB7_SELML, D8QYC2_SELML, D8QYC5_SELML, D8QYC8_SELML, D8QYJ7_SELML, D8R1F3_SELML, D8R791_SELML, D8R8T7_SELML, D8RC44_SELML, D8RLN4_SELML, D8RMR8_SELML, D8RR86_SELML, D8RU02_SELML, D8RUG0_SELML, D8RUT1_SELML, D8RVG5_SELML, D8RX50_SELML, D8S7X9_SELML, D8SK70_SELML, D8SQ90_SELML, D8SVQ4_SELML, D8T2Z1_SELML, D8T8U3_SELML
Mixed, incl. Peptide chain release factor, and OBG-type guanine nucleotide-binding (G) domain: D8QQ42_SELML, NAM2-1, D8QS88_SELML, D8QTQ9_SELML, D8QWM6_SELML, D8QYC2_SELML, D8QYC5_SELML, D8R1F3_SELML, D8R791_SELML, D8R8T7_SELML, D8RC44_SELML, D8RLN4_SELML, D8RMR8_SELML, D8RR86_SELML, D8RU02_SELML, D8RUG0_SELML, D8RUT1_SELML, D8RVG5_SELML, D8RX50_SELML, D8S7X9_SELML, D8SQ90_SELML, D8T2Z1_SELML, D8T8U3_SELML
Mixed, incl. Small GTPase superfamily, ARF type, and Rho protein signal transduction: D8QR21_SELML, ArfA1-1, Rab11;A5a-1, D8QW22_SELML, ARL5-1, D8R8Q3_SELML, ZWI-1, Rab11;A4a-1, D8RMV0_SELML, ArfA2-1, ARL8b-1, ArfB-1, ARL8b-2, Rab11;A5b-2, D8S7A9_SELML, D8SAV8_SELML, D8SSD4_SELML, D8SZ36_SELML, Rab11;A1a-2, ZWI-2
Mixed, incl. Small GTPase superfamily, ARF type, and FERM domain: D8QR21_SELML, ArfA1-1, Rab11;A5a-1, ARL5-1, D8R8Q3_SELML, ZWI-1, Rab11;A4a-1, D8RMV0_SELML, ArfA2-1, ArfB-1, D8SSD4_SELML, ZWI-2
Mixed, incl. ADP-ribosylation factor 1-5, and FERM domain: D8QR21_SELML, ArfA1-1, ZWI-1, Rab11;A4a-1, D8RMV0_SELML, ArfA2-1, ArfB-1
Mixed, incl. YchF, N-terminal, and Peptidyl-tRNA hydrolase: D8QQ42_SELML, NAM2-1, D8QS88_SELML, D8QTQ9_SELML, D8R1F3_SELML, D8R8T7_SELML, D8RMR8_SELML, D8S7X9_SELML, D8SQ90_SELML, D8T2Z1_SELML
Peptidyl-tRNA hydrolase, and YchF, N-terminal: NAM2-1, D8QS88_SELML, D8R1F3_SELML, D8R8T7_SELML, D8SQ90_SELML
COPII-coated vesicle budding, and Regulation of COPII vesicle coating: D8QN30_SELML, D8QRN2_SELML, D8QRN3_SELML, D8QRY7_SELML, Sar1b-1, D8R5I5_SELML, D8R5T0_SELML, D8RAS2_SELML, D8RB14_SELML, D8RBJ6_SELML, D8RGH8_SELML, D8RH57_SELML, D8RHG0_SELML, D8RIW2_SELML, D8RJ82_SELML, D8RJ83_SELML, D8RKG7_SELML, D8RKI4_SELML, D8RKJ2_SELML, Sar1b-2, D8RW10_SELML, D8RW26_SELML, D8RW28_SELML, D8RW29_SELML, D8RW34_SELML, D8RW45_SELML, D8RW47_SELML, D8RY32_SELML, D8RYR8_SELML, D8RYV1_SELML, D8RYV8_SELML, D8S3I7_SELML, D8S6N9_SELML, D8S9F0_SELML, D8S9V3_SELML, D8S9V7_SELML, D8S9W1_SELML, Sar1a-1, D8SFH3_SELML, D8SG05_SELML, D8SHH3_SELML, Sar1a-2, D8SRY9_SELML, D8SUB7_SELML, D8SUY8_SELML, D8SVV1_SELML, D8SWG0_SELML, D8SYP1_SELML, D8T237_SELML, D8T5R8_SELML, D8T5T7_SELML, D8TBD5_SELML, D8TBD8_SELML, D8TCX8_SELML, D8TCY3_SELML, D8TCY5_SELML, D8TDY0_SELML, D8TDY3_SELML
COPII vesicle coat, and Ancestral coatomer element 1, Sec16/Sec31: D8QN30_SELML, D8QRN2_SELML, D8QRN3_SELML, D8QRY7_SELML, Sar1b-1, D8R5I5_SELML, D8R5T0_SELML, D8RAS2_SELML, D8RB14_SELML, D8RBJ6_SELML, D8RGH8_SELML, D8RH57_SELML, D8RHG0_SELML, D8RIW2_SELML, D8RJ82_SELML, D8RJ83_SELML, D8RKG7_SELML, D8RKJ2_SELML, Sar1b-2, D8RW10_SELML, D8RW28_SELML, D8RW34_SELML, D8RW45_SELML, D8RY32_SELML, D8RYR8_SELML, D8RYV1_SELML, D8RYV8_SELML, D8S3I7_SELML, D8S6N9_SELML, D8S9F0_SELML, D8S9V3_SELML, D8S9V7_SELML, D8S9W1_SELML, Sar1a-1, D8SFH3_SELML, D8SG05_SELML, D8SHH3_SELML, Sar1a-2, D8SRY9_SELML, D8SUB7_SELML, D8SUY8_SELML, D8SVV1_SELML, D8SWG0_SELML, D8SYP1_SELML, D8T237_SELML, D8T5R8_SELML, D8T5T7_SELML, D8TBD5_SELML, D8TBD8_SELML, D8TCX8_SELML, D8TCY5_SELML, D8TDY0_SELML, D8TDY3_SELML
COPII vesicle coat, and Detection of gravity: D8QN30_SELML, D8QRN2_SELML, D8QRN3_SELML, D8QRY7_SELML, Sar1b-1, D8R5I5_SELML, D8R5T0_SELML, D8RAS2_SELML, D8RB14_SELML, D8RBJ6_SELML, D8RGH8_SELML, D8RH57_SELML, D8RHG0_SELML, D8RIW2_SELML, D8RJ82_SELML, D8RJ83_SELML, D8RKJ2_SELML, Sar1b-2, D8RW10_SELML, D8RW28_SELML, D8RW34_SELML, D8RW45_SELML, D8RY32_SELML, D8RYR8_SELML, D8RYV1_SELML, D8RYV8_SELML, D8S3I7_SELML, D8S6N9_SELML, D8S9F0_SELML, D8S9V3_SELML, D8S9V7_SELML, D8S9W1_SELML, Sar1a-1, D8SFH3_SELML, D8SG05_SELML, D8SHH3_SELML, Sar1a-2, D8SRY9_SELML, D8SUB7_SELML, D8SUY8_SELML, D8SVV1_SELML, D8SWG0_SELML, D8SYP1_SELML, D8T237_SELML, D8T5R8_SELML, D8TBD5_SELML, D8TBD8_SELML, D8TDY0_SELML
COPII vesicle coat, and Detection of gravity: D8QN30_SELML, D8QRN2_SELML, D8QRN3_SELML, D8QRY7_SELML, Sar1b-1, D8R5I5_SELML, D8R5T0_SELML, D8RAS2_SELML, D8RB14_SELML, D8RBJ6_SELML, D8RGH8_SELML, D8RH57_SELML, D8RHG0_SELML, D8RIW2_SELML, D8RJ82_SELML, D8RJ83_SELML, Sar1b-2, D8RW10_SELML, D8RW45_SELML, D8RY32_SELML, D8RYR8_SELML, D8RYV1_SELML, D8RYV8_SELML, D8S3I7_SELML, D8S6N9_SELML, D8S9V3_SELML, D8S9V7_SELML, D8S9W1_SELML, Sar1a-1, D8SFH3_SELML, D8SG05_SELML, D8SHH3_SELML, Sar1a-2, D8SRY9_SELML, D8SUB7_SELML, D8SUY8_SELML, D8SVV1_SELML, D8SWG0_SELML, D8SYP1_SELML, D8T237_SELML, D8T5R8_SELML, D8TBD5_SELML, D8TBD8_SELML
COPII vesicle coat, and Detection of gravity: D8QN30_SELML, D8QRN2_SELML, D8QRN3_SELML, D8QRY7_SELML, Sar1b-1, D8R5I5_SELML, D8R5T0_SELML, D8RAS2_SELML, D8RB14_SELML, D8RBJ6_SELML, D8RGH8_SELML, D8RH57_SELML, D8RHG0_SELML, D8RIW2_SELML, D8RJ82_SELML, D8RJ83_SELML, Sar1b-2, D8RY32_SELML, D8RYR8_SELML, D8RYV1_SELML, D8RYV8_SELML, D8S3I7_SELML, D8S6N9_SELML, D8S9V3_SELML, D8S9V7_SELML, D8S9W1_SELML, Sar1a-1, D8SFH3_SELML, D8SG05_SELML, Sar1a-2, D8SRY9_SELML, D8SUB7_SELML, D8SUY8_SELML, D8SWG0_SELML, D8SYP1_SELML, D8T237_SELML, D8TBD5_SELML, D8TBD8_SELML
COPII vesicle coat, and Guanine nucleotide-exchange factor Sec12-like: D8QN30_SELML, D8QRN2_SELML, D8QRN3_SELML, D8QRY7_SELML, Sar1b-1, D8R5I5_SELML, D8R5T0_SELML, D8RAS2_SELML, D8RB14_SELML, D8RBJ6_SELML, D8RGH8_SELML, D8RH57_SELML, D8RHG0_SELML, D8RIW2_SELML, D8RJ82_SELML, D8RJ83_SELML, Sar1b-2, D8RY32_SELML, D8RYR8_SELML, D8RYV1_SELML, D8RYV8_SELML, D8S3I7_SELML, D8S6N9_SELML, Sar1a-1, D8SFH3_SELML, D8SG05_SELML, Sar1a-2, D8SRY9_SELML, D8SUB7_SELML, D8SUY8_SELML, D8SWG0_SELML, D8SYP1_SELML, D8T237_SELML
COPII vesicle coat: D8QRN3_SELML, D8QRY7_SELML, D8R5I5_SELML, D8R5T0_SELML, D8RB14_SELML, D8RBJ6_SELML, D8RH57_SELML, D8RHG0_SELML, D8RIW2_SELML, D8RJ82_SELML, D8RJ83_SELML, Sar1b-2, D8RY32_SELML, D8RYR8_SELML, D8RYV1_SELML, D8RYV8_SELML, D8S3I7_SELML, D8S6N9_SELML, Sar1a-1, D8SFH3_SELML, D8SG05_SELML, Sar1a-2, D8SRY9_SELML, D8SUB7_SELML, D8SUY8_SELML, D8SYP1_SELML, D8T237_SELML
COPII vesicle coat: D8QRN3_SELML, D8QRY7_SELML, D8R5I5_SELML, D8R5T0_SELML, D8RB14_SELML, D8RBJ6_SELML, D8RHG0_SELML, D8RIW2_SELML, D8RJ82_SELML, D8RJ83_SELML, D8RY32_SELML, D8RYV1_SELML, D8RYV8_SELML, D8S3I7_SELML, D8S6N9_SELML, D8SFH3_SELML, D8SG05_SELML, D8SRY9_SELML, D8SUB7_SELML, D8SYP1_SELML, D8T237_SELML
COPII vesicle coat: D8QRN3_SELML, D8QRY7_SELML, D8R5I5_SELML, D8R5T0_SELML, D8RBJ6_SELML, D8RIW2_SELML, D8RJ82_SELML, D8RY32_SELML, D8S3I7_SELML, D8S6N9_SELML, D8SFH3_SELML, D8SG05_SELML, D8SRY9_SELML, D8SUB7_SELML, D8SYP1_SELML, D8T237_SELML
Sec23/Sec24 trunk domain, and Protein transport protein SEC31-like: D8QRN3_SELML, D8QRY7_SELML, D8R5I5_SELML, D8R5T0_SELML, D8RIW2_SELML, D8RJ82_SELML, D8SFH3_SELML, D8SRY9_SELML, D8SUB7_SELML, D8T237_SELML
Sec23/Sec24 trunk domain, and Protein transport protein SEC31-like: D8QRY7_SELML, D8R5T0_SELML, D8RJ82_SELML, D8SFH3_SELML, D8SRY9_SELML
Sec23/Sec24 trunk domain, and Protein transport protein SEC31-like: D8QRN3_SELML, D8R5I5_SELML, D8RIW2_SELML, D8SUB7_SELML, D8T237_SELML
TRAPP complex, and TRAPP II complex, Trs120: D8QRZ5_SELML, D8QRZ8_SELML, D8QSL6_SELML, D8QSM8_SELML, D8QW23_SELML, D8QW25_SELML, D8QZX8_SELML, D8R0W4_SELML, D8R1T7_SELML, D8R1V1_SELML, D8R4W7_SELML, D8RGT2_SELML, D8RIV4_SELML, Rab1a-1, D8RRZ1_SELML, D8S137_SELML, D8S5E5_SELML, D8S611_SELML, D8S6R8_SELML, D8S7F6_SELML, D8SAV5_SELML, D8SAV7_SELML, D8SD32_SELML, D8SH86_SELML, D8SJK3_SELML, D8SK51_SELML, D8SNS9_SELML, D8SS72_SELML, D8T686_SELML, D8TC16_SELML
